Organism: Citrobacter rodentium ICC168. Proteins placed by automatic annotation (unreviewed entries).

Member: galactokinase (EC 2.7.1.6). Genes: galK (ROD_07531, D2TPG1)
  alpha-D-galactose + ATP = alpha-D-galactose 1-phosphate + ADP + H(+) [RHEA:13553]
Member: UDP-glucose--hexose-1-phosphate uridylyltransferase (EC 2.7.7.12). Genes: galT (ROD_07541, D2TPG2)
  alpha-D-galactose 1-phosphate + UDP-alpha-D-glucose = alpha-D-glucose 1-phosphate + UDP-alpha-D-galactose [RHEA:13989]
Member: UDP-glucose 4-epimerase (EC 5.1.3.2). Genes: galE (ROD_07551, D2TPG3)
  UDP-alpha-D-glucose = UDP-alpha-D-galactose [RHEA:22168]

Pathway: galactose metabolism (carbohydrate metabolism) in Citrobacter rodentium ICC168.
